Glyoxylate and dicarboxylate metabolism in Christensenella minuta DSM 22607
Subsystem of AGORA2 Christensenella minuta DSM 22607, a genome-scale metabolic model of Christensenella minuta DSM 22607, version 2.01. It holds 6 reactions and 7 genes.

1. Glyoxylate Oxidase (GLXO1)
   glyoxylate + H2O + NAD+ -> 2 H+ + NADH + oxalate(2-)  (cytosol)
   Genes: BBD37_RS10365 or BBD37_RS05860

2. hydroxypyruvate isomerase (HPYRI), EC 5.3.1.22
   3-hydroxypyruvate <-> 2-Hydroxy-3-oxopropanoate  (cytosol)
   Genes: BBD37_RS12120

3. tartronate semialdehyde reductase irreversible (TRSAR)
   2-Hydroxy-3-oxopropanoate + H+ + NADH -> D-glycerate + NAD+  (cytosol)
   Genes: BBD37_RS12030

4. tartronate semialdehyde reductase, NADP (TRSARry), EC 1.1.1.60
   2-Hydroxy-3-oxopropanoate + H+ + NADPH <-> D-glycerate + NADP+  (cytosol)
   Genes: BBD37_RS12030

5. lacaldehyde reductase (S-propane-1,2-diol forming) (LCARS), EC 1.1.1.77
   H+ + (S)-lactaldehyde + NADH <-> (S)-propane-1,2-diol + NAD+  (cytosol)
   Genes: BBD37_RS12580

6. Phosphoglycolate Phosphatase (PGLYCP), EC 3.1.3.18
   2-phosphonatoglycolate(3-) + H2O -> glycolate + phosphate  (cytosol)
   Genes: BBD37_RS04780 or BBD37_RS01335